DUMP biosynthesis in Acaryochloris thomasi RCC1774

Class: Pyrimidine metabolism. Proteins placed by automatic annotation (unreviewed entries).

Sub-pathway: dUMP from dCTP (dUTP route)
Step 2 of 2: dUTP diphosphatase (EC 3.6.1.23). Genes: dut_2 (C1752_02862, A0A2W1JNS9)
  dUTP + H2O = dUMP + diphosphate + H(+) [RHEA:10248]
